Clusters of the STRING functional association network
Organism: Eucalyptus grandis

Yip1 domain, and Protein secretion: EUGRSUZ_L00252, EUGRSUZ_H04483, EUGRSUZ_G02991, EUGRSUZ_F04240, EUGRSUZ_C02287
STAR protein, homodimerisation region, and K Homology domain, type 1: EUGRSUZ_I02779, EUGRSUZ_H02095, EUGRSUZ_F03650, EUGRSUZ_C03020, EUGRSUZ_B03688, EUGRSUZ_A00807
CorA, transmembrane region, and START domain: EUGRSUZ_K03298, EUGRSUZ_J01790, EUGRSUZ_J01696, EUGRSUZ_J03122, EUGRSUZ_H00214, EUGRSUZ_H00212, EUGRSUZ_G01351, EUGRSUZ_F02186, EUGRSUZ_F03969, EUGRSUZ_E01072, EUGRSUZ_B01496
Mixed, incl. START domain, and Protein of unknown function DUF716: EUGRSUZ_J01790, EUGRSUZ_J01696, EUGRSUZ_G01351, EUGRSUZ_F03969, EUGRSUZ_E01072, EUGRSUZ_B01496
Mixed, incl. Domain of unknown function (DUF2828), and Phenylcoumaran benzylic ether reductase-like: EUGRSUZ_K02783, EUGRSUZ_H03373, EUGRSUZ_H03372, EUGRSUZ_H03371, EUGRSUZ_F00587, EUGRSUZ_F01243, EUGRSUZ_E00344, EUGRSUZ_E00336, EUGRSUZ_E00343, EUGRSUZ_C04007, EUGRSUZ_B00145, EUGRSUZ_B01149, EUGRSUZ_B01250, EUGRSUZ_B01566, EUGRSUZ_B03367
Mixed, incl. Domain of unknown function (DUF2828), and Quinolinate metabolic process: EUGRSUZ_K02783, EUGRSUZ_H03373, EUGRSUZ_H03372, EUGRSUZ_H03371, EUGRSUZ_F00587, EUGRSUZ_F01243, EUGRSUZ_C04007, EUGRSUZ_B01149, EUGRSUZ_B01566, EUGRSUZ_B03367
Mixed, incl. Centromere complex assembly, and Regulation of NF-kappa B signaling: EUGRSUZ_F00587, EUGRSUZ_C04007, EUGRSUZ_B01149, EUGRSUZ_B01566, EUGRSUZ_B03367
TB2/DP1, HVA22 family, and Sterol transport protein NPC2-like: EUGRSUZ_L01507, EUGRSUZ_K01917, EUGRSUZ_K02605, EUGRSUZ_J00584, A0A059AHG5, EUGRSUZ_I01252, EUGRSUZ_H02932, EUGRSUZ_H04014, EUGRSUZ_F00600, EUGRSUZ_F00907, EUGRSUZ_E02972, EUGRSUZ_D01078, EUGRSUZ_C03068, EUGRSUZ_B00092, EUGRSUZ_B00091, EUGRSUZ_B00469, EUGRSUZ_B00093, EUGRSUZ_B03426, EUGRSUZ_A02564, EUGRSUZ_A02604
TB2/DP1, HVA22 family, and Sterol transport protein NPC2-like: EUGRSUZ_L01507, EUGRSUZ_K01917, EUGRSUZ_K02605, EUGRSUZ_J00584, EUGRSUZ_I01252, EUGRSUZ_F00600, EUGRSUZ_D01078, EUGRSUZ_C03068, EUGRSUZ_B00092, EUGRSUZ_B00091, EUGRSUZ_B00469, EUGRSUZ_B00093, EUGRSUZ_B03426, EUGRSUZ_A02564, EUGRSUZ_A02604
TB2/DP1, HVA22 family: EUGRSUZ_L01507, EUGRSUZ_K02605, EUGRSUZ_I01252, EUGRSUZ_F00600, EUGRSUZ_B00092
Sterol transport protein NPC2-like, and TB2/DP1, HVA22 family: EUGRSUZ_K01917, EUGRSUZ_J00584, EUGRSUZ_B00091, EUGRSUZ_B00469, EUGRSUZ_B00093, EUGRSUZ_B03426, EUGRSUZ_A02564
Mixed, incl. Fucosidase activity, and HS-GAG degradation: EUGRSUZ_L01536, A0A058ZTB0, A0A058ZTC5, EUGRSUZ_K02443, EUGRSUZ_K02126, EUGRSUZ_K03521, EUGRSUZ_J00367, EUGRSUZ_J00379, EUGRSUZ_J00388, EUGRSUZ_J01676, EUGRSUZ_J02457, EUGRSUZ_I00065, EUGRSUZ_I00108, EUGRSUZ_I01093, EUGRSUZ_I01091, EUGRSUZ_I01428, EUGRSUZ_I01092, EUGRSUZ_H01050, EUGRSUZ_H01203, EUGRSUZ_H02477, EUGRSUZ_H02478, EUGRSUZ_H02480, EUGRSUZ_H02617, EUGRSUZ_H02479, EUGRSUZ_H04535, EUGRSUZ_G01583, EUGRSUZ_G01931, EUGRSUZ_G02617, EUGRSUZ_G03358, EUGRSUZ_F01640, A0A059BUT2, EUGRSUZ_F03807, EUGRSUZ_E01080, EUGRSUZ_E02813, EUGRSUZ_E03969, EUGRSUZ_D02283, EUGRSUZ_D02641, EUGRSUZ_B00338, EUGRSUZ_B00506, EUGRSUZ_B01270, EUGRSUZ_B01763, EUGRSUZ_B02676, EUGRSUZ_B03675, EUGRSUZ_B03677, EUGRSUZ_B03672, EUGRSUZ_A01401, EUGRSUZ_A01928, EUGRSUZ_A02862, EUGRSUZ_A02861
Mixed, incl. Fucosidase activity, and HS-GAG degradation: EUGRSUZ_L01536, A0A058ZTB0, A0A058ZTC5, EUGRSUZ_K02443, EUGRSUZ_K03521, EUGRSUZ_J00367, EUGRSUZ_J00379, EUGRSUZ_J01676, EUGRSUZ_J02457, EUGRSUZ_I00065, EUGRSUZ_I00108, EUGRSUZ_I01093, EUGRSUZ_I01091, EUGRSUZ_I01428, EUGRSUZ_I01092, EUGRSUZ_H02477, EUGRSUZ_H02478, EUGRSUZ_H02480, EUGRSUZ_H02617, EUGRSUZ_H02479, EUGRSUZ_H04535, EUGRSUZ_G01583, EUGRSUZ_G01931, EUGRSUZ_G02617, EUGRSUZ_G03358, EUGRSUZ_F01640, A0A059BUT2, EUGRSUZ_D02283, EUGRSUZ_B00338, EUGRSUZ_B01763, EUGRSUZ_B02676, EUGRSUZ_B03675, EUGRSUZ_B03677, EUGRSUZ_B03672, EUGRSUZ_A01928, EUGRSUZ_A02862, EUGRSUZ_A02861
Mixed, incl. Fucosidase activity, and Lysosomal oligosaccharide catabolism: EUGRSUZ_L01536, A0A058ZTB0, A0A058ZTC5, EUGRSUZ_J00367, EUGRSUZ_J00379, EUGRSUZ_J02457, EUGRSUZ_I00065, EUGRSUZ_I00108, EUGRSUZ_I01093, EUGRSUZ_I01091, EUGRSUZ_I01092, EUGRSUZ_H02477, EUGRSUZ_H02478, EUGRSUZ_H02480, EUGRSUZ_H02617, EUGRSUZ_H02479, EUGRSUZ_G01583, EUGRSUZ_G01931, EUGRSUZ_G02617, EUGRSUZ_F01640, A0A059BUT2, EUGRSUZ_D02283, EUGRSUZ_B03675, EUGRSUZ_B03677, EUGRSUZ_B03672, EUGRSUZ_A01928, EUGRSUZ_A02862, EUGRSUZ_A02861
Mixed, incl. Fucosidase activity, and Glycoside hydrolase, family 27: EUGRSUZ_J00367, EUGRSUZ_J00379, EUGRSUZ_I00065, EUGRSUZ_I00108, EUGRSUZ_I01093, EUGRSUZ_I01091, EUGRSUZ_I01092, EUGRSUZ_H02477, EUGRSUZ_H02478, EUGRSUZ_H02480, EUGRSUZ_H02617, EUGRSUZ_H02479, EUGRSUZ_G02617, EUGRSUZ_F01640, A0A059BUT2, EUGRSUZ_D02283, EUGRSUZ_B03675, EUGRSUZ_B03677, EUGRSUZ_B03672, EUGRSUZ_A01928, EUGRSUZ_A02862, EUGRSUZ_A02861
Fucosidase activity, and Glycoside hydrolase, family 27: EUGRSUZ_J00367, EUGRSUZ_J00379, EUGRSUZ_I00065, EUGRSUZ_I00108, EUGRSUZ_I01093, EUGRSUZ_I01091, EUGRSUZ_I01092, EUGRSUZ_H02477, EUGRSUZ_H02478, EUGRSUZ_H02480, EUGRSUZ_H02479, EUGRSUZ_G02617, EUGRSUZ_F01640, EUGRSUZ_B03675, EUGRSUZ_B03672, EUGRSUZ_A02862, EUGRSUZ_A02861
Fucosidase activity, and Glycoside hydrolase, family 27: EUGRSUZ_J00367, EUGRSUZ_J00379, EUGRSUZ_I01093, EUGRSUZ_I01091, EUGRSUZ_I01092, EUGRSUZ_H02477, EUGRSUZ_H02478, EUGRSUZ_H02480, EUGRSUZ_G02617, EUGRSUZ_A02862, EUGRSUZ_A02861
Fucosidase activity: EUGRSUZ_J00367, EUGRSUZ_J00379, EUGRSUZ_I01093, EUGRSUZ_I01092, EUGRSUZ_A02862
Lysosomal oligosaccharide catabolism: EUGRSUZ_L01536, A0A058ZTB0, A0A058ZTC5, EUGRSUZ_J02457, EUGRSUZ_G01583, EUGRSUZ_G01931
Heparan-alpha-glucosaminide N-acetyltransferase, catalytic domain, and Alpha-N-acetylglucosaminidase: EUGRSUZ_K02443, EUGRSUZ_K03521, EUGRSUZ_J01676, EUGRSUZ_H04535, EUGRSUZ_B00338
Mixed, incl. Zinc-ribbon, and E3 ubiquitin-protein ligase MARCH-like: EUGRSUZ_K02126, EUGRSUZ_J00388, EUGRSUZ_H01050, EUGRSUZ_H01203, EUGRSUZ_F03807, EUGRSUZ_E01080, EUGRSUZ_E02813, EUGRSUZ_E03969, EUGRSUZ_D02641, EUGRSUZ_B00506, EUGRSUZ_B01270, EUGRSUZ_A01401
Mixed, incl. E3 ubiquitin-protein ligase MARCH-like, and Negative regulation of organ growth: EUGRSUZ_K02126, EUGRSUZ_J00388, EUGRSUZ_H01050, EUGRSUZ_F03807, EUGRSUZ_E02813, EUGRSUZ_E03969, EUGRSUZ_B00506
Mixed, incl. Major facilitator superfamily, and Ion channel regulatory protein UNC-93: EUGRSUZ_L01874, A0A058ZTN0, EUGRSUZ_K00647, EUGRSUZ_K00457, EUGRSUZ_K00892, EUGRSUZ_K00891, EUGRSUZ_K01705, EUGRSUZ_K01855, EUGRSUZ_K01821, EUGRSUZ_K03155, EUGRSUZ_K03544, EUGRSUZ_J00997, EUGRSUZ_J00999, EUGRSUZ_J02186, EUGRSUZ_J03196, EUGRSUZ_I01458, EUGRSUZ_H03259, EUGRSUZ_H03368, EUGRSUZ_H04798, EUGRSUZ_H04799, EUGRSUZ_H04800, EUGRSUZ_G02164, EUGRSUZ_G02625, EUGRSUZ_G02629, EUGRSUZ_G02631, EUGRSUZ_G02630, EUGRSUZ_G02698, EUGRSUZ_G02615, EUGRSUZ_G02628, EUGRSUZ_F00598, EUGRSUZ_F01701, EUGRSUZ_F02168, EUGRSUZ_F03147, EUGRSUZ_F03532, EUGRSUZ_F03727, EUGRSUZ_F03725, EUGRSUZ_E01241, EUGRSUZ_D00664, EUGRSUZ_D00626, EUGRSUZ_D01096, EUGRSUZ_D02596, EUGRSUZ_B00132, EUGRSUZ_B00102, EUGRSUZ_B03042, EUGRSUZ_B03043, EUGRSUZ_B03272, EUGRSUZ_B03776, EUGRSUZ_A01807, EUGRSUZ_A02986
Mixed, incl. Ion channel regulatory protein UNC-93, and Major facilitator superfamily: EUGRSUZ_L01874, EUGRSUZ_K00647, EUGRSUZ_K00457, EUGRSUZ_K00892, EUGRSUZ_K00891, EUGRSUZ_K01705, EUGRSUZ_K01855, EUGRSUZ_K01821, EUGRSUZ_K03155, EUGRSUZ_K03544, EUGRSUZ_J02186, EUGRSUZ_J03196, EUGRSUZ_H03259, EUGRSUZ_H03368, EUGRSUZ_G02164, EUGRSUZ_G02625, EUGRSUZ_G02629, EUGRSUZ_G02631, EUGRSUZ_G02630, EUGRSUZ_G02615, EUGRSUZ_G02628, EUGRSUZ_F02168, EUGRSUZ_F03532, EUGRSUZ_F03727, EUGRSUZ_F03725, EUGRSUZ_E01241, EUGRSUZ_D00664, EUGRSUZ_D00626, EUGRSUZ_D02596, EUGRSUZ_B00132, EUGRSUZ_B00102, EUGRSUZ_B03042, EUGRSUZ_B03043, EUGRSUZ_B03272, EUGRSUZ_B03776, EUGRSUZ_A01807, EUGRSUZ_A02986
Mixed, incl. Major facilitator superfamily, and Ion channel regulatory protein UNC-93: EUGRSUZ_L01874, EUGRSUZ_K00647, EUGRSUZ_K00892, EUGRSUZ_K00891, EUGRSUZ_K01705, EUGRSUZ_K01855, EUGRSUZ_K01821, EUGRSUZ_K03155, EUGRSUZ_K03544, EUGRSUZ_J02186, EUGRSUZ_J03196, EUGRSUZ_H03368, EUGRSUZ_G02164, EUGRSUZ_G02625, EUGRSUZ_G02629, EUGRSUZ_G02631, EUGRSUZ_G02630, EUGRSUZ_G02615, EUGRSUZ_G02628, EUGRSUZ_F03532, EUGRSUZ_F03727, EUGRSUZ_F03725, EUGRSUZ_E01241, EUGRSUZ_D00664, EUGRSUZ_D02596, EUGRSUZ_B00102, EUGRSUZ_B03042, EUGRSUZ_B03043, EUGRSUZ_B03272, EUGRSUZ_B03776, EUGRSUZ_A02986
Mixed, incl. Ion channel regulatory protein UNC-93, and Major facilitator superfamily: EUGRSUZ_L01874, EUGRSUZ_K00892, EUGRSUZ_K00891, EUGRSUZ_K01705, EUGRSUZ_K01821, EUGRSUZ_K03155, EUGRSUZ_J03196, EUGRSUZ_H03368, EUGRSUZ_G02625, EUGRSUZ_G02629, EUGRSUZ_G02631, EUGRSUZ_G02630, EUGRSUZ_G02615, EUGRSUZ_G02628, EUGRSUZ_F03532, EUGRSUZ_F03727, EUGRSUZ_F03725, EUGRSUZ_D00664, EUGRSUZ_B03042, EUGRSUZ_B03043, EUGRSUZ_B03272, EUGRSUZ_B03776
Mixed, incl. Ion channel regulatory protein UNC-93, and Platelet Aggregation (Plug Formation): EUGRSUZ_L01874, EUGRSUZ_K00892, EUGRSUZ_K00891, EUGRSUZ_K01705, EUGRSUZ_K01821, EUGRSUZ_K03155, EUGRSUZ_J03196, EUGRSUZ_H03368, EUGRSUZ_G02625, EUGRSUZ_G02631, EUGRSUZ_B03042, EUGRSUZ_B03043
Ion channel regulatory protein UNC-93, and Quaternary ammonium group transport: EUGRSUZ_K00892, EUGRSUZ_K00891, EUGRSUZ_K01705, EUGRSUZ_K03155, EUGRSUZ_J03196
Serine incorporator (Serinc), and CSL zinc finger: EUGRSUZ_I01538, EUGRSUZ_F00241, EUGRSUZ_C01067, EUGRSUZ_C03867, EUGRSUZ_C04122
Mixed, incl. Protein Abitram, and tRNA pseudouridine synthase activity: EUGRSUZ_G02629, EUGRSUZ_G02630, EUGRSUZ_F03532, EUGRSUZ_F03727, EUGRSUZ_F03725, EUGRSUZ_B03272
Mixed, incl. Mon1-Ccz1 complex, and Uncharacterized protein At4g22758-like: EUGRSUZ_K01855, EUGRSUZ_J02186, EUGRSUZ_G02164, EUGRSUZ_D02596, EUGRSUZ_B00102
Mixed, incl. Glycine-rich domain-containing protein-like, and Peptidase M18: EUGRSUZ_K00457, EUGRSUZ_H03259, EUGRSUZ_F02168, EUGRSUZ_D00626, EUGRSUZ_B00132, EUGRSUZ_A01807
Tetracycline resistance protein TetA/multidrug resistance protein MdtG, and Major facilitator superfamily: EUGRSUZ_J00999, EUGRSUZ_I01458, EUGRSUZ_G02698, EUGRSUZ_F00598, EUGRSUZ_F01701
Mixed, incl. BT1 family, and Plastid-lipid-associated protein: A0A058ZVD8, A0A058ZWF2, EUGRSUZ_K00226, EUGRSUZ_K00283, EUGRSUZ_K00314, EUGRSUZ_K01338, EUGRSUZ_K03545, EUGRSUZ_J00376, EUGRSUZ_K03432, EUGRSUZ_J01124, EUGRSUZ_J02398, EUGRSUZ_J02957, EUGRSUZ_I00244, EUGRSUZ_I00323, EUGRSUZ_I00554, EUGRSUZ_I02027, EUGRSUZ_H00144, EUGRSUZ_H00587, EUGRSUZ_H01016, EUGRSUZ_H00802, EUGRSUZ_H02486, EUGRSUZ_H02894, EUGRSUZ_H04867, EUGRSUZ_G00130, EUGRSUZ_G01626, EUGRSUZ_G01787, EUGRSUZ_G02358, EUGRSUZ_G02097, EUGRSUZ_G02521, EUGRSUZ_F03690, EUGRSUZ_F03776, EUGRSUZ_F03773, EUGRSUZ_E00013, EUGRSUZ_E03981, EUGRSUZ_D02221, EUGRSUZ_D02600, EUGRSUZ_C00382, EUGRSUZ_C00930, EUGRSUZ_C01894, EUGRSUZ_C01892, A0A059CQX5, EUGRSUZ_C02103, EUGRSUZ_C01893, EUGRSUZ_C02600, EUGRSUZ_B01079, EUGRSUZ_B01875, EUGRSUZ_B01969, EUGRSUZ_B01970, EUGRSUZ_B03232, EUGRSUZ_B03438, EUGRSUZ_B03288, EUGRSUZ_A00566, EUGRSUZ_A01774, EUGRSUZ_A02725, EUGRSUZ_A02724, EUGRSUZ_A02775
Mixed, incl. BT1 family, and PRC-barrel-like superfamily: A0A058ZVD8, A0A058ZWF2, EUGRSUZ_K00226, EUGRSUZ_K00283, EUGRSUZ_K00314, EUGRSUZ_K01338, EUGRSUZ_K03545, EUGRSUZ_J00376, EUGRSUZ_K03432, EUGRSUZ_J01124, EUGRSUZ_J02398, EUGRSUZ_J02957, EUGRSUZ_I00323, EUGRSUZ_I00554, EUGRSUZ_I02027, EUGRSUZ_H00587, EUGRSUZ_H01016, EUGRSUZ_H00802, EUGRSUZ_H02486, EUGRSUZ_H02894, EUGRSUZ_H04867, EUGRSUZ_G00130, EUGRSUZ_G01626, EUGRSUZ_G01787, EUGRSUZ_G02358, EUGRSUZ_G02097, EUGRSUZ_G02521, EUGRSUZ_F03690, EUGRSUZ_F03776, EUGRSUZ_F03773, EUGRSUZ_D02600, EUGRSUZ_C00930, EUGRSUZ_C01894, EUGRSUZ_C01892, A0A059CQX5, EUGRSUZ_C01893, EUGRSUZ_C02600, EUGRSUZ_B01079, EUGRSUZ_B01875, EUGRSUZ_B01969, EUGRSUZ_B01970, EUGRSUZ_B03232, EUGRSUZ_B03438, EUGRSUZ_B03288, EUGRSUZ_A00566, EUGRSUZ_A01774, EUGRSUZ_A02725, EUGRSUZ_A02724, EUGRSUZ_A02775
Mostly uncharacterized, incl. PRC-barrel-like superfamily, and PAM68-like: EUGRSUZ_K00226, EUGRSUZ_K00283, EUGRSUZ_K00314, EUGRSUZ_K03545, EUGRSUZ_J00376, EUGRSUZ_K03432, EUGRSUZ_J01124, EUGRSUZ_J02398, EUGRSUZ_J02957, EUGRSUZ_I00323, EUGRSUZ_I00554, EUGRSUZ_I02027, EUGRSUZ_H00587, EUGRSUZ_H01016, EUGRSUZ_H00802, EUGRSUZ_H02486, EUGRSUZ_H04867, EUGRSUZ_G00130, EUGRSUZ_G01626, EUGRSUZ_G01787, EUGRSUZ_G02358, EUGRSUZ_G02097, EUGRSUZ_G02521, EUGRSUZ_F03690, EUGRSUZ_F03776, EUGRSUZ_F03773, EUGRSUZ_D02600, EUGRSUZ_C00930, EUGRSUZ_C01894, A0A059CQX5, EUGRSUZ_C01893, EUGRSUZ_B01079, EUGRSUZ_B01875, EUGRSUZ_B01969, EUGRSUZ_B01970, EUGRSUZ_B03232, EUGRSUZ_B03438, EUGRSUZ_B03288, EUGRSUZ_A00566, EUGRSUZ_A01774, EUGRSUZ_A02725, EUGRSUZ_A02724, EUGRSUZ_A02775
Mixed, incl. PAM68-like, and Protein CURVATURE THYLAKOID 1: EUGRSUZ_K00283, EUGRSUZ_K00314, EUGRSUZ_K03545, EUGRSUZ_J00376, EUGRSUZ_K03432, EUGRSUZ_J02398, EUGRSUZ_J02957, EUGRSUZ_I00554, EUGRSUZ_H01016, EUGRSUZ_H04867, EUGRSUZ_G00130, EUGRSUZ_G01626, EUGRSUZ_G01787, EUGRSUZ_G02097, EUGRSUZ_G02521, EUGRSUZ_F03690, EUGRSUZ_F03776, EUGRSUZ_F03773, EUGRSUZ_D02600, EUGRSUZ_C00930, EUGRSUZ_C01894, A0A059CQX5, EUGRSUZ_C01893, EUGRSUZ_B01079, EUGRSUZ_A01774, EUGRSUZ_A02725, EUGRSUZ_A02724, EUGRSUZ_A02775
Mixed, incl. Protein CURVATURE THYLAKOID 1, and BT1 family: EUGRSUZ_K00283, EUGRSUZ_K00314, EUGRSUZ_K03545, EUGRSUZ_K03432, EUGRSUZ_J02398, EUGRSUZ_J02957, EUGRSUZ_I00554, EUGRSUZ_H01016, EUGRSUZ_G00130, EUGRSUZ_G01787, EUGRSUZ_G02097, EUGRSUZ_G02521, EUGRSUZ_F03690, EUGRSUZ_F03776, EUGRSUZ_F03773, EUGRSUZ_C00930, EUGRSUZ_C01894, EUGRSUZ_C01893, EUGRSUZ_B01079, EUGRSUZ_A01774, EUGRSUZ_A02725, EUGRSUZ_A02724, EUGRSUZ_A02775
Mixed, incl. Protein CURVATURE THYLAKOID 1, and CP12 domain: EUGRSUZ_K00283, EUGRSUZ_K00314, EUGRSUZ_K03545, EUGRSUZ_J02398, EUGRSUZ_J02957, EUGRSUZ_I00554, EUGRSUZ_H01016, EUGRSUZ_G00130, EUGRSUZ_G01787, EUGRSUZ_G02521, EUGRSUZ_F03690, EUGRSUZ_F03776, EUGRSUZ_F03773, EUGRSUZ_C00930, EUGRSUZ_B01079, EUGRSUZ_A01774, EUGRSUZ_A02725
Mixed, incl. CP12 domain, and Glutaredoxin-like: EUGRSUZ_K00314, EUGRSUZ_K03545, EUGRSUZ_J02398, EUGRSUZ_I00554, EUGRSUZ_H01016, EUGRSUZ_G01787, EUGRSUZ_G02521, EUGRSUZ_F03776, EUGRSUZ_F03773, EUGRSUZ_C00930
